# Cytoskeleton organisation > microtubular network

Organism: Helianthus annuus
Source: MapMan bin assignment (PLAZA 5.0)

Cytoskeleton organisation > microtubular network > alpha-beta-Tubulin heterodimer (30):
- HanXRQChr01g0021351
- HanXRQChr01g0024761
- HanXRQChr02g0057301
- HanXRQChr03g0064451
- HanXRQChr03g0072981
- HanXRQChr03g0090491
- HanXRQChr05g0135591
- HanXRQChr05g0145191
- HanXRQChr06g0178921
- HanXRQChr07g0187021
- HanXRQChr07g0187201
- HanXRQChr07g0189811
- HanXRQChr08g0237071
- HanXRQChr09g0253681
- HanXRQChr09g0263071
- HanXRQChr10g0288911
- HanXRQChr10g0300001
- HanXRQChr11g0322631
- HanXRQChr11g0323901
- HanXRQChr11g0337991
- HanXRQChr11g0344691
- HanXRQChr12g0367231
- HanXRQChr12g0376601
- HanXRQChr13g0386681
- HanXRQChr13g0393261
- HanXRQChr13g0397831
- HanXRQChr13g0407921
- HanXRQChr14g0438131
- HanXRQChr17g0533691
- HanXRQChr17g0547631

Cytoskeleton organisation > microtubular network > microtubule Tubulin heterodimer formation (32):
HanXRQChr02g0043871, HanXRQChr02g0059171, HanXRQChr10g0285011, HanXRQChr10g0306541, HanXRQChr05g0134351, HanXRQChr11g0325541, HanXRQChr04g0120991, HanXRQChr03g0089821, HanXRQChr07g0199161, HanXRQChr03g0076481, HanXRQChr08g0221231, HanXRQChr05g0138281, HanXRQChr01g0010041, HanXRQChr01g0007231, HanXRQChr12g0373651, HanXRQChr15g0472351, HanXRQChr04g0114151, HanXRQChr06g0176941, HanXRQChr16g0515301, HanXRQChr10g0316411, HanXRQChr07g0200011, HanXRQChr14g0433021, HanXRQChr03g0076011, HanXRQChr17g0562591, HanXRQChr10g0313701,
HanXRQChr09g0261201, HanXRQChr03g0062031, HanXRQChr01g0019801, HanXRQChr03g0062021, HanXRQChr15g0491321, HanXRQChr11g0343751, HanXRQChr11g0352301

Cytoskeleton organisation > microtubular network > Kinesin microtubule-based motor protein activities (75):
HanXRQChr07g0185991, HanXRQChr13g0405071, HanXRQChr05g0163351, HanXRQChr03g0072141, HanXRQChr07g0186491, HanXRQChr06g0174901, HanXRQChr13g0425171, HanXRQChr05g0133911, HanXRQChr02g0044261, HanXRQChr11g0326141, HanXRQChr11g0349601, HanXRQChr02g0054031, HanXRQChr13g0394261, HanXRQChr01g0007541, HanXRQChr05g0148401, HanXRQChr15g0490841, HanXRQChr04g0113271, HanXRQChr04g0110361, HanXRQChr14g0456081, HanXRQChr01g0021961, HanXRQChr02g0059181, HanXRQChr12g0355391, HanXRQChr08g0218531, HanXRQChr15g0495691, HanXRQChr13g0407651,
HanXRQChr13g0412601, HanXRQChr16g0501731, HanXRQChr02g0041791, HanXRQChr04g0103481, HanXRQChr01g0008651, HanXRQChr05g0159951, HanXRQChr04g0114691, HanXRQChr16g0505211, HanXRQChr12g0369731, HanXRQChr03g0081561, HanXRQChr04g0127671, HanXRQChr13g0414111, HanXRQChr14g0431051, HanXRQChr10g0318601, HanXRQChr15g0469981, HanXRQChr14g0444581, HanXRQChr12g0376781, HanXRQChr01g0011801, HanXRQChr09g0263031, HanXRQChr10g0283351, HanXRQChr14g0443671, HanXRQChr08g0229781, HanXRQChr06g0176111, HanXRQChr05g0137031, HanXRQChr11g0328001,
HanXRQChr06g0164861, HanXRQChr01g0000931, HanXRQChr17g0560691, HanXRQChr05g0163591, HanXRQChr03g0076311, HanXRQChr09g0277481, HanXRQChr01g0026581, HanXRQChr13g0414701, HanXRQChr01g0024901, HanXRQChr16g0513281, HanXRQChr05g0160291, HanXRQChr16g0506381, HanXRQChr11g0333041, HanXRQChr07g0188821, HanXRQChr13g0398351, HanXRQChr10g0306651, HanXRQChr04g0106471, HanXRQChr05g0133571, HanXRQChr05g0130781, HanXRQChr09g0267171, HanXRQChr02g0045191, HanXRQChr02g0058641, HanXRQChr14g0462371, HanXRQChr08g0226071, HanXRQChr11g0324671

Cytoskeleton organisation > microtubular network > microtubule dynamics (47):
HanXRQChr01g0017041 HanXRQChr01g0017391 HanXRQChr01g0027471 HanXRQChr01g0030411 HanXRQChr02g0044321 HanXRQChr02g0050231 HanXRQChr02g0052901 HanXRQChr02g0059871 HanXRQChr03g0085951 HanXRQChr03g0087041 HanXRQChr03g0092411 HanXRQChr04g0094471 HanXRQChr05g0139151 HanXRQChr05g0151081 HanXRQChr05g0158081 HanXRQChr05g0158371 HanXRQChr06g0179201 HanXRQChr07g0186921 HanXRQChr07g0196611 HanXRQChr08g0208801 HanXRQChr08g0217991 HanXRQChr08g0233981 HanXRQChr09g0255771 HanXRQChr09g0269621 HanXRQChr09g0270381
HanXRQChr10g0304071 HanXRQChr11g0336261 HanXRQChr11g0350071 HanXRQChr12g0374811 HanXRQChr12g0376251 HanXRQChr12g0379701 HanXRQChr12g0379831 HanXRQChr12g0380281 HanXRQChr12g0380461 HanXRQChr12g0381801 HanXRQChr13g0398691 HanXRQChr13g0402941 HanXRQChr13g0416061 HanXRQChr13g0419851 HanXRQChr13g0424491 HanXRQChr14g0446611 HanXRQChr14g0453281 HanXRQChr15g0468981 HanXRQChr15g0469171 HanXRQChr15g0484531 HanXRQChr15g0490581 HanXRQChr17g0569821

Identifier: 20.1
Parent bin: Cytoskeleton organisation
Child terms with annotated genes: Cytoskeleton organisation > microtubular network > alpha-beta-Tubulin heterodimer (30); Cytoskeleton organisation > microtubular network > microtubule Tubulin heterodimer formation (32); Cytoskeleton organisation > microtubular network > Kinesin microtubule-based motor protein activities (75); Cytoskeleton organisation > microtubular network > microtubule dynamics (47)
